Apoptosis - fly - Ailuropoda melanoleuca (giant panda)
KEGG pathway aml04214
Organism: Ailuropoda melanoleuca (giant panda) (Eukaryotes > Animals > Mammals > Carnivora)
Derived from the reference map by orthology, which does not show that the pathway is active here.
Class: Cellular Processes > Cell growth and death

Interactions and regulation (reference wiring, genes placed by orthology):
  Key: -> activation, -| inhibition, => induced expression, =| repressed expression, --- binding, -+- dissociation, ..> indirect effect, -/- lost interaction, ... state change.
  ELF2/ELF4/ELF1 => CASP7
  PRDX4/PRDX2 -| XIAP
  XIAP -| CASP7; TRAF4
  CASP7 -| BTF3L4; LMNB2/LMNB1; EIF5; PARP1
  TRAF4 -> MAP3K5
  MAP3K5 -> MAPK9/MAPK10/MAPK8 (indirect effect)
  MAPK9/MAPK10/MAPK8 -> JUN (phosphorylation)
  JUN => DUSP10
  DUSP10 -| MAPK9/MAPK10/MAPK8
  EIF2AK3 -> ATF4
  ATF4 -| XIAP (repression)
  HTRA2 -| XIAP
  CASP8 -> CASP7
  KRAS -> BRAF
  BRAF -> MAPK1/MAPK3
  the complex of STK3 + SAV1 + LATS1/LATS2 -| XIAP (repression)
  ATM -> TP63
  ATR -> TP63
  TRAF6 -> the complex of TAB2 + MAP3K7
  MAP3K7 -> MAP2K7 (phosphorylation)
  MAP2K7 -> MAPK9/MAPK10/MAPK8 (phosphorylation)

Genes:
  BTF3L4 (100482161): transcription factor BTF3 homolog 4 isoform X2 [K01527]
  APAF1 (100464163): apoptotic peptidase activating factor 1 [K02084]
  BOK (100480859): Bcl-2-related ovarian killer protein [K02561]
  TRAF6 (100483216): TNF receptor-associated factor 6-like [K03175; EC 2.3.2.27]
  EIF5 (100465907): eukaryotic translation initiation factor 5 [K03262]
  PRDX4 (100467874): peroxiredoxin-4 isoform X1 [K03386; EC 1.11.1.24]
  PRDX2 (100477976): peroxiredoxin-2 [K03386; EC 1.11.1.24]
  BRAF (100469346): v-raf murine sarcoma viral oncogene homolog B1 [K04365; EC 2.7.11.1]
  MAPK1 (100470035): mitogen-activated protein kinase 1-like [K04371; EC 2.7.11.24]
  MAPK3 (100472388): mitogen-activated protein kinase 3-like [K04371; EC 2.7.11.24]
  ATF4 (100476284): cyclic AMP-dependent transcription factor ATF-4-like [K04374]
  CASP7 (100471992): caspase-7-like [K04397; EC 3.4.22.60]
  CASP8 (100472842): caspase 8, apoptosis-related cysteine peptidase [K04398; EC 3.4.22.61]
  TAB2 (100468085): TGF-beta-activated kinase 1 and MAP3K7-binding protein 2-like [K04404]
  STK3 (100464802): serine/threonine kinase 3 [K04412]
  MAP3K5 (100475304): mitogen-activated protein kinase kinase kinase 5 [K04426; EC 2.7.11.25]
  MAP3K7 (100466506): mitogen-activated protein kinase kinase kinase 7 [K04427; EC 2.7.11.25]
  MAP2K7 (100475975): dual specificity mitogen-activated protein kinase kinase 7-like [K04431; EC 2.7.12.2]
  MAPK9 (100477600): mitogen-activated protein kinase 9 [K04440; EC 2.7.11.24]
  MAPK10 (100477951): mitogen-activated protein kinase 10 [K04440; EC 2.7.11.24]
  MAPK8 (100482196): mitogen-activated protein kinase 8 [K04440; EC 2.7.11.24]
  JUN (100483834): transcription factor AP-1-like [K04448]
  XIAP (100471203): X-linked inhibitor of apoptosis [K04725; EC 2.3.2.27]
  AIFM1 (100471854): apoptosis-inducing factor, mitochondrion-associated, 1 [K04727; EC 1.-.-.-]
  ATM (100480638): ataxia telangiectasia mutated [K04728; EC 2.7.11.1]
  TSPO2 (100467882): translocator protein 2 [K05770]
  TSPO (100474562): translocator protein-like [K05770]
  MFN2 (100470367): mitofusin-2 [K06030; EC 3.6.5.-]
  ATR (100464897): ataxia telangiectasia and Rad3 related [K06640; EC 2.7.11.1]
  LMNB2 (100466430): lamin-B2 [K07611]
  LMNB1 (100475957): lamin-B1 [K07611]
  KRAS (100483919): GTPase KRas-like [K07827]
  RHOT1 (100472476): mitochondrial Rho GTPase 1 [K07870; EC 3.6.5.-]
  HTRA2 (100471770): serine protease HTRA2, mitochondrial isoform X1 [K08669; EC 3.4.21.108]
  CYCS (100472074): cytochrome c-like [K08738]
  100478150: cytochrome c [K08738]
  105241648: cytochrome c [K08738]
  LATS1 (100467078): LATS, large tumor suppressor, homolog 1 (Drosophila) [K08791; EC 2.7.11.1]
  LATS2 (100477415): LATS, large tumor suppressor, homolog 2 (Drosophila) [K08791; EC 2.7.11.1]
  EIF2AK3 (100479743): eukaryotic translation initiation factor 2-alpha kinase 3 [K08860; EC 2.7.11.1]
  ELF2 (100471010): ETS-related transcription factor Elf-2 isoform X2 [K09428]
  ELF4 (100472504): ETS-related transcription factor Elf-4 isoform X1 [K09428]
  ELF1 (100478560): ETS-related transcription factor Elf-1 isoform X1 [K09428]
  TRAF4 (100464464): TNF receptor-associated factor 4 [K09848]
  TP63 (100479308): tumor protein 63 isoform X3 [K10149]
  BIRC6 (100484115): baculoviral IAP repeat containing 6 [K10586; EC 2.3.2.23]
  SAV1 (100471944): salvador homolog 1 (Drosophila) [K16686]
  DNM1L (100474116): dynamin 1-like [K17065; EC 3.6.5.5]
  DUSP10 (100478038): dual specificity phosphatase 10 [K20216; EC 3.1.3.16, 3.1.3.48]
  PARP1 (100478353): poly (ADP-ribose) polymerase 1 [K24070; EC 2.4.2.30]
